A KEGG organism pathway
Organism: Caldithrix abyssi (Prokaryotes > Bacteria > Calditrichota > Caldithrix)
Projected from a reference pathway through KEGG orthologs, so not all of it need apply to this organism.

Reactions:
  (3S)-3-Hydroxyadipyl-CoA => 3-Oxoadipyl-CoA. (3S)-3-Hydroxyadipyl-CoA + NAD+ <=> 3-Oxoadipyl-CoA + NADH + H+ (R06941, EC 1.1.1.157). Catalysed by 3-hydroxybutyryl-CoA dehydrogenase: Cabys_3013, Cabys_3464.
  Phenylpyruvate <=> L-Phenylalanine. L-Phenylalanine + 2-Oxoglutarate <=> Phenylpyruvate + L-Glutamate (R00694, EC 2.6.1.1, 2.6.1.9). Catalysed by aspartate aminotransferase: Cabys_115, Cabys_2586; histidinol-phosphate aminotransferase: hisC (Cabys_1724), hisC (Cabys_2380).
  D-Phenylalanine <=> Phenylpyruvate. D-Phenylalanine + 2-Oxoglutarate <=> Phenylpyruvate + D-Glutamate (R01582, EC 2.6.1.21). Catalysed by D-alanine transaminase: Cabys_2967.
  L-Phenylalanine => 2-Phenylacetamide. L-Phenylalanine + Oxygen <=> 2-Phenylacetamide + CO2 (R00698, EC 1.11.1.21). Catalysed by catalase-peroxidase: katG (Cabys_410).
  L-Phenylalanine => Phenethylamine. L-Phenylalanine <=> Phenethylamine + CO2 (R00699, EC 4.1.1.28). Catalysed by aromatic-L-amino-acid/L-tryptophan decarboxylase: Cabys_2336.

The pathway described above: Phenylalanine metabolism - Caldithrix abyssi
KEGG pathway caby00360
Class: Metabolism > Amino acid metabolism
